Guanine degradation in Paraburkholderia fungorum

Class: Purine metabolism. Proteins placed by automatic annotation (unreviewed entries).

Sub-pathway: xanthine from guanine
Step 1 of 1: guanine deaminase (EC 3.5.4.3). Genes: SAMN05443245_2693 (A0A1H1DLJ8)
  guanine + H2O + H(+) = xanthine + NH4(+) [RHEA:14665]
